N-acetylneuraminate metabolism in Moschus moschiferus

Class: Amino-sugar metabolism. Proteins placed by automatic annotation (unreviewed entries).

Member: N-acylneuraminate cytidylyltransferase (EC 2.7.7.43). Genes: CMAS (A0A8C6MLF9)
  an N-acylneuraminate + CTP = a CMP-N-acyl-beta-neuraminate + diphosphate [RHEA:11344]
Member: CMP-N-acetylneuraminate monooxygenase (EC 1.14.18.2). Genes: ENSMMSG00000011860.1 (A0A8C6DJ43)
  CMP-N-acetyl-beta-neuraminate + 2 Fe(II)-[cytochrome b5] + O2 + 2 H(+) = CMP-N-glycoloyl-beta-neuraminate + 2 Fe(III)-[cytochrome b5] + H2O [RHEA:16145]
